Organism: Cohnella nanjingensis. Proteins placed by automatic annotation (unreviewed entries).

Sub-pathway: AMP from IMP
Step 1 of 2: adenylosuccinate synthase (EC 6.3.4.4). Genes: purA (H7C19_27150, A0A7X0RVB7)
  IMP + L-aspartate + GTP = N(6)-(1,2-dicarboxyethyl)-AMP + GDP + phosphate + 2 H(+) [RHEA:15753]
Step 2 of 2: adenylosuccinate lyase (EC 4.3.2.2). Genes: purB (H7C19_05680, A0A7X0RQ13)
  N(6)-(1,2-dicarboxyethyl)-AMP = fumarate + AMP [RHEA:16853]
  (2S)-2-[5-amino-1-(5-phospho-beta-D-ribosyl)imidazole-4-carboxamido]succinate = 5-amino-1-(5-phospho-beta-D-ribosyl)imidazole-4-carboxamide + fumarate [RHEA:23920]

Pathway: AMP biosynthesis via de novo pathway (purine metabolism) in Cohnella nanjingensis.
